# Homologous recombination - Helicobacter mastomyrinus
KEGG pathway hmy03440
Organism: Helicobacter mastomyrinus (Prokaryotes > Bacteria > Campylobacterota > Helicobacter)
Derived from the reference map by orthology, which does not show that the pathway is active here.
Only part of this genome's gene assignments is listed here.
Class: Genetic Information Processing > Replication and repair

Homologous recombination (HR) is essential for the accurate repair of DNA double-strand breaks (DSBs), potentially lethal lesions. HR takes place in the late S-G2 phase of the cell cycle and involves the generation of a single-stranded region of DNA, followed by strand invasion, formation of a Holliday junction, DNA synthesis using the intact strand as a template, branch migration and resolution. It is investigated that RecA/Rad51 family proteins play a central role. The breast cancer susceptibility protein Brca2 and the RecQ helicase BLM (Bloom syndrome mutated) are tumor suppressors that maintain genome integrity, at least in part, through HR.

Genes:
- V3I05_07405: polyribonucleotide nucleotidyltransferase [K00962; EC 2.7.7.8]
- ruvC (V3I05_05790): crossover junction endodeoxyribonuclease RuvC [K01159; EC 3.1.21.10]
- dnaG (V3I05_04955): DNA primase [K02316; EC 2.7.7.101]
- dnaE (V3I05_05420): DNA polymerase III subunit alpha [K02337; EC 2.7.7.7]
- dnaN (V3I05_05315): DNA polymerase III subunit beta [K02338; EC 2.7.7.7]
- V3I05_08095: DNA polymerase III subunit delta' [K02341; EC 2.7.7.7]
- V3I05_07025: 3'-5' exonuclease [K02342; EC 2.7.7.7]
- V3I05_04240: DNA polymerase III subunit gamma/tau [K02343; EC 2.7.7.7]
- ruvB (V3I05_08290): holliday junction DNA helicase RuvB [K03551; EC 5.6.2.4]
- recA (V3I05_07200): recombination protein RecA [K03553]
- V3I05_04385: AAA family ATPase [K03631]
- recG (V3I05_05680): ATP-dependent DNA helicase RecG [K03655; EC 5.6.2.4]
- recJ (V3I05_07045): single-stranded-DNA-specific exonuclease [K07462; EC 3.1.-.-]
